CMP-3-deoxy-D-manno-octulosonate biosynthesis in Endozoicomonas numazuensis

Class: Nucleotide-sugar biosynthesis. Proteins placed by automatic annotation (unreviewed entries).

Sub-pathway: CMP-3-deoxy-D-manno-octulosonate from 3-deoxy-D-manno-octulosonate and CTP
Step 1 of 1: 3-deoxy-manno-octulosonate cytidylyltransferase (EC 2.7.7.38). Genes: kdsB (GZ78_27070, A0A081N424)
  3-deoxy-alpha-D-manno-oct-2-ulosonate + CTP = CMP-3-deoxy-beta-D-manno-octulosonate + diphosphate [RHEA:23448]
